EMBL GEMs Scytonema hofmanni UTEX 2349: Arginine and proline metabolism
Organism: Scytonema hofmanni UTEX 2349
29 reactions and 25 genes.
The model file names no subsystems; reactions are grouped by the subsystem or pathway that their identifiers have in BiGG, VMH, KEGG or MetaCyc, so a group may be only a fragment of its pathway.

1. Acetylornithine transaminase (ACOTA), EC 2.6.1.11
   N2-Acetyl-L-ornithine + 2-Oxoglutarate <-> N-Acetyl-L-glutamate 5-semialdehyde + L-Glutamate  (cytosol)
   Genes: WP_038296526.1

2. N-acetyl-g-glutamyl-phosphate reductase (AGPR), EC 1.2.1.38
   N-Acetyl-L-glutamate 5-semialdehyde + NADP+ + Phosphate <-> N-Acetyl-L-glutamyl 5-phosphate + H+ + NADPH  (cytosol)
   Genes: WP_029637693.1

3. N-acetylornithine deacetylase (NACODA)
   N-Acetyl-L-glutamate 5-semialdehyde + H2O -> Acetate + L-Glutamate 5-semialdehyde  (cytosol)

4. L-glutamate 5-semialdehyde dehydratase (spontaneous) (G5SADs)
   L-Glutamate 5-semialdehyde -> 1-Pyrroline-5-carboxylate + H+ + H2O  (cytosol)
   Genes: none (spontaneous)

5. 1-pyrroline-5-carboxylate dehydrogenase (P5CD), EC 1.5.1.12
   1-Pyrroline-5-carboxylate + 2 H2O + NAD+ -> L-Glutamate + H+ + NADH  (cytosol)
   Genes: WP_029638090.1

6. N-acetylglutamate synthase (ACGS), EC 2.3.1.1
   Acetyl-CoA + L-Glutamate -> N-Acetyl-L-glutamate + CoA + H+  (cytosol)
   Genes: WP_029634666.1 or WP_029638174.1

7. Acetylglutamate kinase (ACGK), EC 2.7.2.8
   N-Acetyl-L-glutamate + ATP -> N-Acetyl-L-glutamyl 5-phosphate + ADP  (cytosol)
   Genes: WP_029632908.1

8. Glutamate 5-kinase (GLU5K), EC 2.7.2.11
   ATP + L-Glutamate -> ADP + L-Glutamate 5-phosphate  (cytosol)
   Genes: WP_029637337.1

9. Glutamate-5-semialdehyde dehydrogenase (G5SD), EC 1.2.1.41
   L-Glutamate 5-phosphate + H+ + NADPH -> L-Glutamate 5-semialdehyde + NADP+ + Phosphate  (cytosol)
   Genes: WP_029632495.1 or WP_029637837.1

10. Pyrroline-5-carboxylate reductase (P5CR), EC 1.5.1.2
   1-Pyrroline-5-carboxylate + 2 H+ + NADPH -> NADP+ + L-Proline  (cytosol)
   Genes: WP_029633787.1

11. Proline dehydrogenase (PROD2), EC 1.5.99.8
   FAD + L-Proline -> 1-Pyrroline-5-carboxylate + FADH2 + H+  (cytosol)
   Genes: WP_029638090.1

12. Pyrroline-5-carboxylate reductase(nadh) (P5CRx), EC 1.5.99.8
   1-Pyrroline-5-carboxylate + 2 H+ + NADH -> NAD+ + L-Proline  (cytosol)
   Genes: WP_029633787.1

13. Adenosylmethionine decarboxylase (ADMDC), EC 4.1.1.50
   S-Adenosyl-L-methionine + H+ -> S-Adenosylmethioninamine + CO2  (cytosol)

14. Spermidine synthase (SPMS), EC 2.5.1.16
   S-Adenosylmethioninamine + Putrescine -> 5-Methylthioadenosine + H+ + Spermidine  (cytosol)

15. 5  methylthioadenosine phosphorylase (MTAP), EC 2.4.2.28
   5-Methylthioadenosine + Phosphate -> Adenine + 5-Methylthio-5-deoxy-D-ribose 1-phosphate  (cytosol)
   Genes: WP_029635816.1

16. 5-methylthioribose-1-phosphate isomerase (MTRI), EC 5.3.1.23
   5-Methylthio-5-deoxy-D-ribose 1-phosphate <-> 5-Methylthio-5-deoxy-D-ribulose 1-phosphate  (cytosol)
   Genes: WP_029637557.1

17. 5-Methylthio-5-deoxy-D-ribulose 1-phosphate dehydratase (MDRPD), EC 4.2.1.109
   5-Methylthio-5-deoxy-D-ribulose 1-phosphate -> H2O + 2,3-diketo-5-methylthio-1-phosphopentane  (cytosol)

18. 2,3-diketo-5-methylthio-1-phosphopentane degradation reaction (DKMPPD3)
   3 H2O + 2 NAD+ + 2,3-diketo-5-methylthio-1-phosphopentane -> Formate + 4 H+ + 2 NADH + Phosphate + 2-keto-4-methylthiobutyrate  (cytosol)

19. Carbamoyl-phosphate synthase (glutamine-hydrolysing) (CBPS), EC 6.3.5.5
   2 ATP + L-Glutamine + H2O + Bicarbonate -> 2 ADP + Carbamoyl phosphate + L-Glutamate + 2 H+ + Phosphate  (cytosol)
   Genes: WP_029634768.1 and WP_029638415.1

20. Ornithine carbamoyltransferase (OCBT), EC 2.1.3.3
   Carbamoyl phosphate + Ornithine <-> L-Citrulline + H+ + Phosphate  (cytosol)
   Genes: WP_029638762.1

21. Argininosuccinate synthase (ARGSS), EC 6.3.4.5
   L-Aspartate + ATP + L-Citrulline -> AMP + N(omega)-(L-Arginino)succinate + H+ + Diphosphate  (cytosol)
   Genes: WP_029636495.1

22. Argininosuccinate lyase (ARGSL), EC 4.3.2.1
   N(omega)-(L-Arginino)succinate <-> L-Arginine + Fumarate  (cytosol)
   Genes: WP_029631774.1

23. Arginine decarboxylase (ARGDC), EC 4.1.1.19
   L-Arginine + H+ -> Agmatine + CO2  (cytosol)
   Genes: WP_029632130.1 or WP_029633046.1 or WP_029634152.1

24. Agmatinase (AGMT), EC 3.5.3.11
   Agmatine + H2O -> Putrescine + Urea  (cytosol)
   Genes: WP_029634404.1

25. Putrescine Transaminase (PTRCTA), EC 2.6.1.82
   2-Oxoglutarate + Putrescine -> 4-Aminobutanal + L-Glutamate  (cytosol)

26. Aminobutyraldehyde dehydrogenase (ABUTD), EC 1.2.1.3
   4-Aminobutanal + H2O + NAD+ -> 4-Aminobutanoate + 2 H+ + NADH  (cytosol)
   Genes: WP_029637114.1

27. 4-aminobutyrate transaminase (ABTA), EC 2.6.1.19
   4-Aminobutanoate + 2-Oxoglutarate -> L-Glutamate + Succinic semialdehyde  (cytosol)
   Genes: WP_029631644.1 or WP_038296526.1

28. Succinate-semialdehyde dehydrogenase (NADP) (SSALy), EC 1.2.1.79
   H2O + NADP+ + Succinic semialdehyde -> 2 H+ + NADPH + Succinate  (cytosol)
   Genes: WP_029632959.1 or WP_029633198.1

29. Ornithine Decarboxylase (ORNDC), EC 4.1.1.17
   H+ + Ornithine -> CO2 + Putrescine  (cytosol)
   Genes: WP_029632130.1